# Valine, leucine and isoleucine biosynthesis - Sphingobium indicum UT26S
KEGG pathway sjp00290
Organism: Sphingobium indicum UT26S (Prokaryotes > Bacteria > Alphaproteobacteria > Sphingobium)
Projected from a reference pathway through KEGG orthologs, so not all of it need apply to this organism.
Class: Metabolism > Amino acid metabolism

Valine/isoleucine biosynthesis, pyruvate => valine / 2-oxobutanoate => isoleucine (module M00019, complete in this genome)
Step 1: Pyruvate => (S)-2-Acetolactate. (S)-2-Acetolactate + CO2 <=> 2 Pyruvate (R00226, EC 2.2.1.6). Catalysed by acetolactate synthase I/II/III large subunit: ilvB (SJA_C1-14640); acetolactate synthase I/III small subunit: ilvH (SJA_C1-14620).
Step 2: (S)-2-Acetolactate <=> 3-Hydroxy-3-methyl-2-oxobutanoic acid (R05071, EC 1.1.1.86). Catalysed by ketol-acid reductoisomerase: ilvC (SJA_C1-14610).
Step 3: 3-Hydroxy-3-methyl-2-oxobutanoic acid <=> (R)-2,3-Dihydroxy-3-methylbutanoate. (R)-2,3-Dihydroxy-3-methylbutanoate + NADP+ <=> 3-Hydroxy-3-methyl-2-oxobutanoic acid + NADPH + H+ (R04440, EC 1.1.1.86). Catalysed by ketol-acid reductoisomerase: ilvC.
- Alternative to steps 2-3: (S)-2-Acetolactate => (R)-2,3-Dihydroxy-3-methylbutanoate. (R)-2,3-Dihydroxy-3-methylbutanoate + NADP+ <=> (S)-2-Acetolactate + NADPH + H+ (R04439, EC 1.1.1.86). Catalysed by ketol-acid reductoisomerase: ilvC.
Step 4: (R)-2,3-Dihydroxy-3-methylbutanoate => 3-Methyl-2-oxobutanoic acid. (R)-2,3-Dihydroxy-3-methylbutanoate <=> 3-Methyl-2-oxobutanoic acid + H2O (R04441, EC 4.2.1.9). Catalysed by dihydroxy-acid dehydratase: ilvD (SJA_C2-02660).
Step 5: 3-Methyl-2-oxobutanoic acid => L-Valine. L-Valine + 2-Oxoglutarate <=> 3-Methyl-2-oxobutanoic acid + L-Glutamate (R01214, EC 2.6.1.42). Catalysed by branched-chain amino acid aminotransferase: ilvE (SJA_C1-33870).
Step 6: New starting compound: 2-Oxobutanoate => (S)-2-Aceto-2-hydroxybutanoate. Pyruvate + 2-Oxobutanoate <=> (S)-2-Aceto-2-hydroxybutanoate + CO2 (R08648, EC 2.2.1.6). Catalysed by acetolactate synthase I/II/III large subunit: ilvB; acetolactate synthase I/III small subunit: ilvH.
Step 7: (S)-2-Aceto-2-hydroxybutanoate <=> (R)-3-Hydroxy-3-methyl-2-oxopentanoate (R05069, EC 1.1.1.86). Catalysed by ketol-acid reductoisomerase: ilvC.
Step 8: (R)-3-Hydroxy-3-methyl-2-oxopentanoate <=> (R)-2,3-Dihydroxy-3-methylpentanoate. (R)-2,3-Dihydroxy-3-methylpentanoate + NADP+ <=> (R)-3-Hydroxy-3-methyl-2-oxopentanoate + NADPH + H+ (R05068, EC 1.1.1.86). Catalysed by ketol-acid reductoisomerase: ilvC.
Step 9: (R)-2,3-Dihydroxy-3-methylpentanoate => (S)-3-Methyl-2-oxopentanoic acid. (R)-2,3-Dihydroxy-3-methylpentanoate <=> (S)-3-Methyl-2-oxopentanoic acid + H2O (R05070, EC 4.2.1.9). Catalysed by dihydroxy-acid dehydratase: ilvD.
Step 10: (S)-3-Methyl-2-oxopentanoic acid => L-Isoleucine. L-Isoleucine + 2-Oxoglutarate <=> (S)-3-Methyl-2-oxopentanoic acid + L-Glutamate (R02199, EC 2.6.1.42). Catalysed by branched-chain amino acid aminotransferase: ilvE.

Leucine biosynthesis, 2-oxoisovalerate => 2-oxoisocaproate (module M00432, complete in this genome)
Step 1: 3-Methyl-2-oxobutanoic acid + Acetyl-CoA => alpha-Isopropylmalate. alpha-Isopropylmalate + CoA <=> Acetyl-CoA + 3-Methyl-2-oxobutanoic acid + H2O (R01213, EC 2.3.3.13). Catalysed by 2-isopropylmalate synthase: leuA (SJA_C1-14590).
Step 2: alpha-Isopropylmalate <=> (2R,3S)-3-Isopropylmalate. alpha-Isopropylmalate <=> 2-Isopropylmaleate + H2O (R03968, EC 4.2.1.33). Catalysed by 3-isopropylmalate/(R)-2-methylmalate dehydratase large subunit: leuC (SJA_C1-28290); 3-isopropylmalate/(R)-2-methylmalate dehydratase small subunit: leuD (SJA_C1-28270). Then: (2R,3S)-3-Isopropylmalate <=> 2-Isopropylmaleate + H2O (R04001, EC 4.2.1.33). Catalysed by 3-isopropylmalate/(R)-2-methylmalate dehydratase large subunit: leuC; 3-isopropylmalate/(R)-2-methylmalate dehydratase small subunit: leuD.
Step 3: (2R,3S)-3-Isopropylmalate => 4-Methyl-2-oxopentanoate. (2R,3S)-3-Isopropylmalate + NAD+ <=> (2S)-2-Isopropyl-3-oxosuccinate + NADH + H+ (R04426, EC 1.1.1.85). Catalysed by 3-isopropylmalate dehydrogenase: leuB (SJA_C1-22380). Then: 4-Methyl-2-oxopentanoate + CO2 <=> (2S)-2-Isopropyl-3-oxosuccinate (R01652). Non-enzymatic.

Isoleucine biosynthesis, pyruvate => 2-oxobutanoate (module M00535, partly present)
Step 1: Pyruvate => (R)-2-Methylmalate. Reaction R07399. No gene is listed for this step.
Step 2: (R)-2-Methylmalate => 2-Methylmaleate. (R)-2-Methylmalate <=> 2-Methylmaleate + H2O (R03896, EC 4.2.1.35). Catalysed by 3-isopropylmalate/(R)-2-methylmalate dehydratase large subunit: leuC; 3-isopropylmalate/(R)-2-methylmalate dehydratase small subunit: leuD.
Step 3: 2-Methylmaleate => D-erythro-3-Methylmalate. 2-Methylmaleate + H2O <=> D-erythro-3-Methylmalate (R03898, EC 4.2.1.35). Catalysed by 3-isopropylmalate/(R)-2-methylmalate dehydratase large subunit: leuC; 3-isopropylmalate/(R)-2-methylmalate dehydratase small subunit: leuD.
Step 4: D-erythro-3-Methylmalate => 2-Oxobutanoate. 2-Oxobutanoate + CO2 + NADH + H+ <=> D-erythro-3-Methylmalate + NAD+ (R00994, EC 1.1.1.85). Catalysed by 3-isopropylmalate dehydrogenase: leuB.

Further reactions
- L-Threonine => 2-Oxobutanoate. L-Threonine <=> 2-Oxobutanoate + Ammonia (R00996, EC 4.3.1.19). Catalysed by threonine dehydratase: ilvA (SJA_C1-15200).
- L-Leucine <=> 4-Methyl-2-oxopentanoate. L-Leucine + 2-Oxoglutarate <=> 4-Methyl-2-oxopentanoate + L-Glutamate (R01090, EC 2.6.1.42). Catalysed by branched-chain amino acid aminotransferase: ilvE.

Modules complete in this genome
- Valine/isoleucine biosynthesis, pyruvate => valine / 2-oxobutanoate => isoleucine (M00019)
- Isoleucine biosynthesis, threonine => 2-oxobutanoate => isoleucine (M00570)
- Leucine biosynthesis, 2-oxoisovalerate => 2-oxoisocaproate (M00432)
